MapMan bin: Protein modification > phosphorylation > TKL protein kinase superfamily > LRR-VI protein kinase families > protein kinase (LRR-VI-1)
Species: Pisum sativum
Database: MapMan bin assignment (PLAZA 5.0)
Identifier: 18.4.1.6.1
Parent bin: Protein modification > phosphorylation > TKL protein kinase superfamily > LRR-VI protein kinase families

Genes assigned to this bin (7):
- Psat1g084920
- Psat1g090000
- Psat3g087400
- Psat3g181840
- Psat4g133280
- Psat4g143080
- Psat5g139760
